L-histidine biosynthesis in Bacillus solimangrovi

Class: Amino-acid biosynthesis. Proteins placed by automatic annotation (unreviewed entries).

Sub-pathway: L-histidine from 5-phospho-alpha-D-ribose 1-diphosphate
Step 1 of 9: ATP phosphoribosyltransferase (EC 2.4.2.17). Genes: hisG (BFG57_02960, A0A1E5LDU1)
  1-(5-phospho-beta-D-ribosyl)-ATP + diphosphate = 5-phospho-alpha-D-ribose 1-diphosphate + ATP [RHEA:18473]
Step 3 of 9: phosphoribosyl-AMP cyclohydrolase (EC 3.5.4.19); phosphoribosyl-ATP diphosphatase (EC 3.6.1.31). Genes: hisI (BFG57_02990, A0A1E5LDT6)
  1-(5-phospho-beta-D-ribosyl)-5'-AMP + H2O = 1-(5-phospho-beta-D-ribosyl)-5-[(5-phospho-beta-D-ribosylamino)methylideneamino]imidazole-4-carboxamide [RHEA:20049]
  1-(5-phospho-beta-D-ribosyl)-ATP + H2O = 1-(5-phospho-beta-D-ribosyl)-5'-AMP + diphosphate + H(+) [RHEA:22828]
Step 4 of 9: 1-(5-phosphoribosyl)-5-[(5-phosphoribosylamino)methylideneamino]imidazole-4-carboxamide isomerase (EC 5.3.1.16). Genes: hisA (BFG57_02980, A0A1E5LDS4)
  1-(5-phospho-beta-D-ribosyl)-5-[(5-phospho-beta-D-ribosylamino)methylideneamino]imidazole-4-carboxamide = 5-[(5-phospho-1-deoxy-D-ribulos-1-ylimino)methylamino]-1-(5-phospho-beta-D-ribosyl)imidazole-4-carboxamide [RHEA:15469]
Step 5 of 9: imidazole glycerol-phosphate synthase (EC 4.3.2.10). Genes: hisF (BFG57_02985, A0A1E5LDU0)
  5-[(5-phospho-1-deoxy-D-ribulos-1-ylimino)methylamino]-1-(5-phospho-beta-D-ribosyl)imidazole-4-carboxamide + L-glutamine = D-erythro-1-(imidazol-4-yl)glycerol 3-phosphate + 5-amino-1-(5-phospho-beta-D-ribosyl)imidazole-4-carboxamide + L-glutamate + H(+) [RHEA:24793]
Step 5 of 9: imidazole glycerol-phosphate synthase (EC 4.3.2.10); glutaminase (EC 3.5.1.2). Genes: hisH (BFG57_02975, A0A1E5LDU9)
  5-[(5-phospho-1-deoxy-D-ribulos-1-ylimino)methylamino]-1-(5-phospho-beta-D-ribosyl)imidazole-4-carboxamide + L-glutamine = D-erythro-1-(imidazol-4-yl)glycerol 3-phosphate + 5-amino-1-(5-phospho-beta-D-ribosyl)imidazole-4-carboxamide + L-glutamate + H(+) [RHEA:24793]
  L-glutamine + H2O = L-glutamate + NH4(+) [RHEA:15889]
Step 6 of 9: imidazoleglycerol-phosphate dehydratase (EC 4.2.1.19). Genes: hisB (BFG57_02970, A0A1E5LDU6)
  D-erythro-1-(imidazol-4-yl)glycerol 3-phosphate = 3-(imidazol-4-yl)-2-oxopropyl phosphate + H2O [RHEA:11040]
Step 7 of 9: histidinol-phosphate transaminase (EC 2.6.1.9). Genes: hisC (BFG57_00160, A0A1E5LH89)
  L-histidinol phosphate + 2-oxoglutarate = 3-(imidazol-4-yl)-2-oxopropyl phosphate + L-glutamate [RHEA:23744]
Step 8 of 9: histidinol-phosphatase (EC 3.1.3.15). Genes: BFG57_03455 (A0A1E5LCK0)
  L-histidinol phosphate + H2O = L-histidinol + phosphate [RHEA:14465]
Step 9 of 9: histidinol dehydrogenase (EC 1.1.1.23). Genes: hisD (BFG57_02965, A0A1E5LE10)
  L-histidinol + 2 NAD(+) + H2O = L-histidine + 2 NADH + 3 H(+) [RHEA:20641]

Not placed at a step:
Other members. Genes: hisZ (BFG57_02955, A0A1E5LDX4)
